# DUSP22
Organism: Homo sapiens
Evidence: text mining, prediction, high-throughput screens or automatic expansion of pathway diagrams; not curated as such by hand
Identifier: Q9NRW4
Protein name: Dual specificity protein phosphatase 22

Text-mined or predicted regulation:
1. Transcription factors without a cited paper, each regulates transcription of DUSP22: ARID3A, ASCL1, ATF2, BACH2, BHLHE22, BHLHE40, CBX2, CREB1, CREM, ELF1, ETV6, FOXM1, GTF2B, HOXA9, IRF4, JUNB, KLF5, KMT2A, LYL1, MEIS1, MYB, NFATC1, NFIC, NFKB2, NR4A1, PBX3, RBPJ, RUNX3, SMAD5, SPIB, TBX21, TCF3, TCF7, TERF1, TERF2, THAP1, VDR, YY1, ZBED1, ZEB1, ZNF207 [ReMap, DoRothEA confidence D]; BATF, BCL11A, EBF1, MEF2A, MEF2C, NFKB1, PAX5, POU2F2, RXRA, TCF12 [ENCODE-proximal, ReMap, DoRothEA confidence D]; BCL6, STAT5A, STAT5B [ARACNe-GTEx, ReMap, DoRothEA confidence C]; BCLAF1, JUND, RAD21, SMC3, WRNIP1 [ENCODE-proximal]; CEBPA, SPI1, STAT1 [PAZAR, ReMap, DoRothEA confidence B]; CTCF, E2F4, ETS1, FOXA1, GATA2, HNF4A, MITF, SOX2, TAL1, TFAP2C, ZNF263 [PAZAR, DoRothEA confidence D]; EGR1 [ENCODE-proximal, PAZAR, ReMap, DoRothEA confidence B]; GATA3 [HOCOMOCO, PAZAR, DoRothEA confidence C]; RELA [ARACNe-GTEx, JASPAR, ReMap, DoRothEA confidence B]; RELB [HOCOMOCO, ReMap, DoRothEA confidence C]; STAT3 [ARACNe-GTEx, ENCODE-proximal, HOCOMOCO, ReMap, DoRothEA confidence B]